Protein modification > lipidation > Cys-linked S-acylation
Brachypodium distachyon, MapMan bin assignment (PLAZA 5.0)

Identifier: 18.3.3
Parent bin: Protein modification > lipidation
Child terms with annotated genes: Protein modification > lipidation > Cys-linked S-acylation > protein S-acyltransferase (3)

Protein modification > lipidation > Cys-linked S-acylation > protein S-acyltransferase (3):
- LOC100840928 (protein S-acyltransferase 24)
- LOC100832843 (protein S-acyltransferase 24)
- LOC100827704 (probable protein S-acyltransferase 23)
